Cell Envelope Biosynthesis in Meiothermus cerbereus DSM 11376
Subsystem of EMBL GEMs Meiothermus cerbereus DSM 11376, a genome-scale metabolic model of Meiothermus cerbereus DSM 11376. It holds 114 reactions and 33 genes.
The model file names no subsystems; reactions are grouped by the subsystem or pathway that their identifiers have in BiGG, VMH, KEGG or MetaCyc, so a group may be only a fragment of its pathway.

reaction | equation | compartment | EC | gene rule | PMID
3-oxoacyl-[acyl-carrier-protein] reductase (n-C4:0) | Acetoacetyl-ACP + H+ + NADPH <-> (3R)-3-Hydroxyacyl-[acyl-carrier protein] + NADP+ | cytosol | 1.1.1.100 | WP_027876191.1 or WP_027877132.1 or WP_027877377.1 or WP_027877613.1 | -
3-hydroxyacyl-[acyl-carrier-protein] dehydratase (n-C4:0) | (3R)-3-Hydroxyacyl-[acyl-carrier protein] -> But-2-enoyl-[acyl-carrier protein] + H2O | cytosol | 4.2.1.58 | WP_027877252.1 | -
Enoyl-[acyl-carrier-protein] reductase (NADH) (n-C4:0) | But-2-enoyl-[acyl-carrier protein] + H+ + NADH -> Butyryl-ACP (n-C4:0ACP) + NAD+ | cytosol | 2.3.1.- | WP_027878499.1 | -
3-oxoacyl-[acyl-carrier-protein] synthase (n-C6:0) | Butyryl-ACP (n-C4:0ACP) + H+ + Malonyl-[acyl-carrier protein] -> 3-Oxohexanoyl-[acyl-carrier protein] + Acyl carrier protein + CO2 | cytosol | 2.3.1.86 | WP_027876437.1 | -
3-oxoacyl-[acyl-carrier-protein] reductase (n-C6:0) | 3-Oxohexanoyl-[acyl-carrier protein] + H+ + NADPH <-> (R)-3-Hydroxyhexanoyl-[acyl-carrier protein] + NADP+ | cytosol | 2.3.1.86 | WP_027876191.1 or WP_027877132.1 or WP_027877377.1 or WP_027877613.1 | -
3-hydroxyacyl-[acyl-carrier-protein] dehydratase (n-C6:0) | (R)-3-Hydroxyhexanoyl-[acyl-carrier protein] -> H2O + Trans-Hex-2-enoyl-[acyl-carrier protein] | cytosol | 4.2.1.59 | WP_027877252.1 | -
Enoyl-[acyl-carrier-protein] reductase (NADH) (n-C6:0) | H+ + NADH + Trans-Hex-2-enoyl-[acyl-carrier protein] -> Hexanoyl-ACP (n-C6:0ACP) + NAD+ | cytosol | 2.3.1.- | WP_027878499.1 | -
3-oxoacyl-[acyl-carrier-protein] synthase (n-C8:0) | H+ + Hexanoyl-ACP (n-C6:0ACP) + Malonyl-[acyl-carrier protein] -> 3-Oxooctanoyl-[acyl-carrier protein] + Acyl carrier protein + CO2 | cytosol | 2.3.1.86 | WP_027876437.1 | -
3-oxoacyl-[acyl-carrier-protein] reductase (n-C8:0) | 3-Oxooctanoyl-[acyl-carrier protein] + H+ + NADPH <-> (R)-3-Hydroxyoctanoyl-[acyl-carrier protein] + NADP+ | cytosol | 2.3.1.86 | WP_027876191.1 or WP_027877132.1 or WP_027877377.1 or WP_027877613.1 | -
3-hydroxyacyl-[acyl-carrier-protein] dehydratase (n-C8:0) | (R)-3-Hydroxyoctanoyl-[acyl-carrier protein] -> H2O + Trans-Oct-2-enoyl-[acyl-carrier protein] | cytosol | 4.2.1.59 | WP_027877252.1 | -
Enoyl-[acyl-carrier-protein] reductase (NADH) (n-C8:0) | H+ + NADH + Trans-Oct-2-enoyl-[acyl-carrier protein] -> NAD+ + Octanoyl-ACP (n-C8:0ACP) | cytosol | 2.3.1.- | WP_027878499.1 | -
3-oxoacyl-[acyl-carrier-protein] synthase (n-C10:0) | H+ + Malonyl-[acyl-carrier protein] + Octanoyl-ACP (n-C8:0ACP) -> 3-Oxodecanoyl-[acyl-carrier protein] + Acyl carrier protein + CO2 | cytosol | 2.3.1.86 | WP_027876437.1 | -
3-oxoacyl-[acyl-carrier-protein] reductase (n-C10:0) | 3-Oxodecanoyl-[acyl-carrier protein] + H+ + NADPH <-> (R)-3-Hydroxydecanoyl-[acyl-carrier protein] + NADP+ | cytosol | 2.3.1.86 | WP_027876191.1 or WP_027877132.1 or WP_027877377.1 or WP_027877613.1 | -
3-hydroxyacyl-[acyl-carrier-protein] dehydratase (n-C10:0) | (R)-3-Hydroxydecanoyl-[acyl-carrier protein] -> H2O + Trans-Dec-2-enoyl-[acyl-carrier protein] | cytosol | 4.2.1.59 | WP_027877252.1 | -
Enoyl-[acyl-carrier-protein] reductase (NADH) (n-C10:0) | H+ + NADH + Trans-Dec-2-enoyl-[acyl-carrier protein] -> Decanoyl-ACP (n-C10:0ACP) + NAD+ | cytosol | 2.3.1.- | WP_027878499.1 | -
3-oxoacyl-[acyl-carrier-protein] synthase (n-C12:0) | Decanoyl-ACP (n-C10:0ACP) + H+ + Malonyl-[acyl-carrier protein] -> 3-Oxododecanoyl-[acyl-carrier protein] + Acyl carrier protein + CO2 | cytosol | 2.3.1.86 | WP_027876437.1 | -
3-oxoacyl-[acyl-carrier-protein] reductase (n-C12:0) | 3-Oxododecanoyl-[acyl-carrier protein] + H+ + NADPH <-> (R)-3-Hydroxydodecanoyl-[acyl-carrier protein] + NADP+ | cytosol | 2.3.1.86 | WP_027876191.1 or WP_027877132.1 or WP_027877377.1 or WP_027877613.1 | -
3-hydroxyacyl-[acyl-carrier-protein] dehydratase (n-C12:0) | (R)-3-Hydroxydodecanoyl-[acyl-carrier protein] -> H2O + Trans-Dodec-2-enoyl-[acyl-carrier protein] | cytosol | 4.2.1.59 | WP_027877252.1 | -
Enoyl-[acyl-carrier-protein] reductase (NADH) (n-C12:0) | H+ + NADH + Trans-Dodec-2-enoyl-[acyl-carrier protein] -> Dodecanoyl-ACP (n-C12:0ACP) + NAD+ | cytosol | 2.3.1.- | WP_027878499.1 | -
3-oxoacyl-[acyl-carrier-protein] synthase (n-C14:0) | Dodecanoyl-ACP (n-C12:0ACP) + H+ + Malonyl-[acyl-carrier protein] -> 3-Oxotetradecanoyl-[acyl-carrier protein] + Acyl carrier protein + CO2 | cytosol | 2.3.1.86 | WP_027876437.1 | -
3-oxoacyl-[acyl-carrier-protein] reductase (n-C14:0) | 3-Oxotetradecanoyl-[acyl-carrier protein] + H+ + NADPH <-> (R)-3-Hydroxytetradecanoyl-[acyl-carrier protein] + NADP+ | cytosol | 2.3.1.86 | WP_027876191.1 or WP_027877132.1 or WP_027877377.1 or WP_027877613.1 | -
3-hydroxyacyl-[acyl-carrier-protein] dehydratase (n-C14:0) | (R)-3-Hydroxytetradecanoyl-[acyl-carrier protein] -> H2O + Trans-Tetradec-2-enoyl-[acyl-carrier protein] | cytosol | 4.2.1.59 | WP_027877252.1 | -
Enoyl-[acyl-carrier-protein] reductase (NADH) (n-C14:0) | H+ + NADH + Trans-Tetradec-2-enoyl-[acyl-carrier protein] -> Myristoyl-ACP (n-C14:0ACP) + NAD+ | cytosol | 2.3.1.- | WP_027878499.1 | -
3-oxoacyl-[acyl-carrier-protein] synthase (n-C16:0) | H+ + Malonyl-[acyl-carrier protein] + Myristoyl-ACP (n-C14:0ACP) -> 3-Oxohexadecanoyl-[acyl-carrier protein] + Acyl carrier protein + CO2 | cytosol | 2.3.1.86 | WP_027876437.1 | -
3-oxoacyl-[acyl-carrier-protein] reductase (n-C16:0) | 3-Oxohexadecanoyl-[acyl-carrier protein] + H+ + NADPH <-> R-3-hydroxypalmitoyl-[acyl-carrier protein] + NADP+ | cytosol | 2.3.1.86 | WP_027876191.1 or WP_027877132.1 or WP_027877377.1 or WP_027877613.1 | -
3-hydroxyacyl-[acyl-carrier-protein] dehydratase (n-C16:0) | R-3-hydroxypalmitoyl-[acyl-carrier protein] -> H2O + Trans-Hexadec-2-enoyl-[acyl-carrier protein] | cytosol | 4.2.1.59 | WP_027877252.1 | -
Enoyl-[acyl-carrier-protein] reductase (NADH) (n-C16:0) | H+ + NADH + Trans-Hexadec-2-enoyl-[acyl-carrier protein] -> NAD+ + Palmitoyl-ACP (n-C16:0ACP) | cytosol | 1.3.1.9 | WP_027878499.1 | -
3-oxoacyl-[acyl-carrier-protein] synthase (n-C18:0) | H+ + Malonyl-[acyl-carrier protein] + Palmitoyl-ACP (n-C16:0ACP) -> 3-Oxooctadecanoyl-[acyl-carrier protein] + Acyl carrier protein + CO2 | cytosol | 2.3.1.41 | WP_027876437.1 | -
3-oxoacyl-[acyl-carrier-protein] reductase (n-C18:0) | 3-Oxooctadecanoyl-[acyl-carrier protein] + H+ + NADPH <-> (R)-3-Hydroxyoctadecanoyl-[acyl-carrier protein] + NADP+ | cytosol | 1.1.1.100 | WP_027876191.1 or WP_027877132.1 or WP_027877377.1 or WP_027877613.1 | -
3-hydroxyacyl-[acyl-carrier-protein] dehydratase (n-C18:0) | (R)-3-Hydroxyoctadecanoyl-[acyl-carrier protein] -> H2O + Trans-octadec-2-enoyl-[acyl-carrier protein] | cytosol | 4.2.1.61 | WP_027877252.1 | -
Enoyl-[acyl-carrier-protein] reductase (NADH) (n-C18:0) | H+ + NADH + Trans-octadec-2-enoyl-[acyl-carrier protein] -> NAD+ + Octadecanoyl-ACP (n-C18:0ACP) | cytosol | 1.3.1.9 | WP_027878499.1 | -
Enoyl-[acyl-carrier-protein] reductase (NADPH) (n-C18:0) | H+ + NADPH + Trans-octadec-2-enoyl-[acyl-carrier protein] -> NADP+ + Octadecanoyl-ACP (n-C18:0ACP) | cytosol | 1.3.1.10 | WP_027878499.1 | -
Acyl-[acyl-carrier-protein] synthetase (n-C14:0) | Acyl carrier protein + ATP + Tetradecanoate (n-C14:0) -> AMP + Myristoyl-ACP (n-C14:0ACP) + Diphosphate | cytosol | 6.2.1.20 | WP_027877168.1 | -
Acyl-[acyl-carrier-protein] synthetase  (n-C14:1) | Acyl carrier protein + ATP + Tetradecenoate (n-C14:1) -> AMP + Diphosphate + Cis-tetradec-7-enoyl-[acyl-carrier protein] (n-C14:1) | cytosol | 6.2.1.20 | WP_027877168.1 | -
3-oxoacyl-[acyl-carrier-protein] synthase (n-C16:1) | H+ + Malonyl-[acyl-carrier protein] + Cis-tetradec-7-enoyl-[acyl-carrier protein] (n-C14:1) -> 3-oxo-cis-palm-9-eoyl-[acyl-carrier protein] + Acyl carrier protein + CO2 | cytosol | 2.3.1.41 | WP_027876437.1 | -
3-oxoacyl-[acyl-carrier-protein] reductase (n-C16:1) | 3-oxo-cis-palm-9-eoyl-[acyl-carrier protein] + H+ + NADPH -> (R)-3-hydroxy-cis-palm-9-eoyl-[acyl-carrier protein] + NADP+ | cytosol | 1.1.1.100 | WP_027876191.1 or WP_027877132.1 or WP_027877377.1 or WP_027877613.1 | -
3-hydroxyacyl-[acyl-carrier-protein] dehydratase (n-C16:1) | (R)-3-hydroxy-cis-palm-9-eoyl-[acyl-carrier protein] -> H2O + Trans-3-cis-9-palmitoleoyl-[acyl-carrier protein] | cytosol | 4.2.1.61 | WP_027877252.1 | -
Enoyl-[acyl-carrier-protein] reductase (NADH) (n-C16:1) | H+ + NADH + Trans-3-cis-9-palmitoleoyl-[acyl-carrier protein] -> Cis-hexadec-9-enoyl-[acyl-carrier protein] (n-C16:1) + NAD+ | cytosol | 1.3.1.9 | WP_027878499.1 | -
3-oxoacyl-[acyl-carrier-protein] synthase (n-C18:1) | H+ + Cis-hexadec-9-enoyl-[acyl-carrier protein] (n-C16:1) + Malonyl-[acyl-carrier protein] -> 3-oxo-cis-vacc-11-enoyl-[acyl-carrier protein] + Acyl carrier protein + CO2 | cytosol | 2.3.1.179 | WP_027876437.1 | -
3-oxoacyl-[acyl-carrier-protein] reductase (n-C18:1) | 3-oxo-cis-vacc-11-enoyl-[acyl-carrier protein] + H+ + NADPH -> (R)-3-hydroxy-cis-vacc-11-enoyl-[acyl-carrier protein] + NADP+ | cytosol | 1.1.1.100 | WP_027876191.1 or WP_027877132.1 or WP_027877377.1 or WP_027877613.1 | -
3-hydroxyacyl-[acyl-carrier-protein] dehydratase (n-C18:1) | (R)-3-hydroxy-cis-vacc-11-enoyl-[acyl-carrier protein] -> H2O + Trans-3-cis-11-vacceoyl-[acyl-carrier protein] | cytosol | 4.2.1.61 | WP_027877252.1 | -
Enoyl-[acyl-carrier-protein] reductase (NADH) (n-C18:1) | H+ + NADH + Trans-3-cis-11-vacceoyl-[acyl-carrier protein] -> NAD+ + Cis-octadec-11-enoyl-[acyl-carrier protein] (n-C18:1) | cytosol | 1.3.1.9 | WP_027878499.1 | -
Enoyl-[acyl-carrier-protein] reductase (NADPH) (n-C18:1) | H+ + NADPH + Trans-3-cis-11-vacceoyl-[acyl-carrier protein] -> NADP+ + Cis-octadec-11-enoyl-[acyl-carrier protein] (n-C18:1) | cytosol | 1.3.1.10 | WP_027878499.1 | -
Acyl-[acyl-carrier-protein] synthetase  (n-C16:0) | Acyl carrier protein + ATP + Hexadecanoate (n-C16:0) -> AMP + Palmitoyl-ACP (n-C16:0ACP) + Diphosphate | cytosol | 6.2.1.20 | WP_027877168.1 | -
Acyl-[acyl-carrier-protein] synthetase  (n-C16:1) | Acyl carrier protein + ATP + Hexadecenoate (n-C16:1) -> AMP + Cis-hexadec-9-enoyl-[acyl-carrier protein] (n-C16:1) + Diphosphate | cytosol | - | WP_027877168.1 | -
Acyl-[acyl-carrier-protein] synthetase  (n-C18:1) | Acyl carrier protein + ATP + Octadecenoate (n-C18:1) -> AMP + Cis-octadec-11-enoyl-[acyl-carrier protein] (n-C18:1) + Diphosphate | cytosol | - | WP_027877168.1 | -
Acyl-[acyl-carrier-protein] synthetase  (n-C18:0) | Acyl carrier protein + ATP + Octadecanoate (n-C18:0) -> AMP + Octadecanoyl-ACP (n-C18:0ACP) + Diphosphate | cytosol | 6.2.1.20 | WP_027877168.1 | -
Acyl-[acyl-carrier-protein] synthetase  (n-C12:0) | Acyl carrier protein + ATP + Dodecanoate (n-C12:0) -> AMP + Dodecanoyl-ACP (n-C12:0ACP) + Diphosphate | cytosol | 6.2.1. | WP_027877168.1 | -
Acyl-[acyl-carrier-protein] synthetase  (n-C10:0) | Acyl carrier protein + ATP + Decanoate (n-C10:0) -> AMP + Decanoyl-ACP (n-C10:0ACP) + Diphosphate | cytosol | 6.2.1.20 | WP_027877168.1 | -
Acyl-[acyl-carrier-protein] synthetase  (n-C8:0) | Acyl carrier protein + ATP + Octanoate (n-C8:0) -> AMP + Octanoyl-ACP (n-C8:0ACP) + Diphosphate | cytosol | 6.2.1. | WP_027877168.1 | -
Enoyl-[acyl-carrier-protein] reductase (NADPH) (n-C16:1) | H+ + NADPH + Trans-3-cis-9-palmitoleoyl-[acyl-carrier protein] -> Cis-hexadec-9-enoyl-[acyl-carrier protein] (n-C16:1) + NADP+ | cytosol | 1.3.1.10 | WP_027878499.1 | -
Enoyl-[acyl-carrier-protein] reductase (NADPH) (n-C16:0) | H+ + NADPH + Trans-Hexadec-2-enoyl-[acyl-carrier protein] -> NADP+ + Palmitoyl-ACP (n-C16:0ACP) | cytosol | 1.3.1.10 | WP_027878499.1 | -
Enoyl-[acyl-carrier-protein] reductase (NADPH) (n-C14:0) | H+ + NADPH + Trans-Tetradec-2-enoyl-[acyl-carrier protein] -> Myristoyl-ACP (n-C14:0ACP) + NADP+ | cytosol | 2.3.1.86 | WP_027878499.1 | -
Enoyl-[acyl-carrier-protein] reductase (NADPH) (n-C12:0) | H+ + NADPH + Trans-Dodec-2-enoyl-[acyl-carrier protein] -> Dodecanoyl-ACP (n-C12:0ACP) + NADP+ | cytosol | 2.3.1.86 | WP_027878499.1 | -
Enoyl-[acyl-carrier-protein] reductase (NADPH) (n-C10:0) | H+ + NADPH + Trans-Dec-2-enoyl-[acyl-carrier protein] -> Decanoyl-ACP (n-C10:0ACP) + NADP+ | cytosol | 2.3.1.86 | WP_027878499.1 | -
Trans-2-decenoyl-ACP isomerase | Trans-Dec-2-enoyl-[acyl-carrier protein] <-> Cis-dec-3-enoyl-[acyl-carrier protein] (n-C10:1) | cytosol | - | - | -
3-oxoacyl-[acyl-carrier-protein] synthase (n-C12:1) | Cis-dec-3-enoyl-[acyl-carrier protein] (n-C10:1) + H+ + Malonyl-[acyl-carrier protein] -> 3-oxo-cis-dodec-5-enoyl-[acyl-carrier protein] + Acyl carrier protein + CO2 | cytosol | 2.3.1.41 | WP_027876437.1 | -
3-oxoacyl-[acyl-carrier-protein] reductase (n-C12:1) | 3-oxo-cis-dodec-5-enoyl-[acyl-carrier protein] + H+ + NADPH -> (R)-3-hydroxy-cis-dodec-5-enoyl-[acyl-carrier protein] + NADP+ | cytosol | 1.1.1.100 | WP_027876191.1 or WP_027877132.1 or WP_027877377.1 or WP_027877613.1 | -
3-hydroxyacyl-[acyl-carrier-protein] dehydratase (n-C12:1) | (R)-3-hydroxy-cis-dodec-5-enoyl-[acyl-carrier protein] -> H2O + Trans-3-cis-5-dodecenoyl-[acyl-carrier protein] | cytosol | 4.2.1.61 | WP_027877252.1 | -
Enoyl-[acyl-carrier-protein] reductase (NADH) (n-C12:1) | H+ + NADH + Trans-3-cis-5-dodecenoyl-[acyl-carrier protein] -> Cis-dodec-5-enoyl-[acyl-carrier protein] (n-C12:1) + NAD+ | cytosol | 1.3.1.9 | WP_027878499.1 | -
3-oxoacyl-[acyl-carrier-protein] synthase (n-C14:1) | Cis-dodec-5-enoyl-[acyl-carrier protein] (n-C12:1) + H+ + Malonyl-[acyl-carrier protein] -> 3-oxo-cis-myristol-7-eoyl-[acyl-carrier protein] + Acyl carrier protein + CO2 | cytosol | 2.3.1.41 | WP_027876437.1 | -
3-oxoacyl-[acyl-carrier-protein] reductase (n-C14:1) | 3-oxo-cis-myristol-7-eoyl-[acyl-carrier protein] + H+ + NADPH -> (R)-3-hydroxy-cis-myristol-7-eoyl-[acyl-carrier protein] + NADP+ | cytosol | 1.1.1.100 | WP_027876191.1 or WP_027877132.1 or WP_027877377.1 or WP_027877613.1 | -
3-hydroxyacyl-[acyl-carrier-protein] dehydratase (n-C14:1) | (R)-3-hydroxy-cis-myristol-7-eoyl-[acyl-carrier protein] -> H2O + Trans-3-cis-7-myristoleoyl-[acyl-carrier protein] | cytosol | 4.2.1.61 | WP_027877252.1 | -
Enoyl-[acyl-carrier-protein] reductase (NADH) (n-C14:1) | H+ + NADH + Trans-3-cis-7-myristoleoyl-[acyl-carrier protein] -> NAD+ + Cis-tetradec-7-enoyl-[acyl-carrier protein] (n-C14:1) | cytosol | 1.3.1.9 | WP_027878499.1 | -
Enoyl-[acyl-carrier-protein] reductase (NADPH) (n-C14:1) | H+ + NADPH + Trans-3-cis-7-myristoleoyl-[acyl-carrier protein] -> NADP+ + Cis-tetradec-7-enoyl-[acyl-carrier protein] (n-C14:1) | cytosol | 1.3.1.10 | WP_027878499.1 | -
Enoyl-[acyl-carrier-protein] reductase (NADPH) (n-C12:1) | H+ + NADPH + Trans-3-cis-5-dodecenoyl-[acyl-carrier protein] -> Cis-dodec-5-enoyl-[acyl-carrier protein] (n-C12:1) + NADP+ | cytosol | 1.3.1.10 | WP_027878499.1 | -
Enoyl-[acyl-carrier-protein] reductase (NADPH) (n-C8:0) | H+ + NADPH + Trans-Oct-2-enoyl-[acyl-carrier protein] -> NADP+ + Octanoyl-ACP (n-C8:0ACP) | cytosol | 2.3.1.86 | WP_027878499.1 | -
Enoyl-[acyl-carrier-protein] reductase (NADPH) (n-C6:0) | H+ + NADPH + Trans-Hex-2-enoyl-[acyl-carrier protein] -> Hexanoyl-ACP (n-C6:0ACP) + NADP+ | cytosol | 2.3.1.86 | WP_027878499.1 | -
Enoyl-[acyl-carrier-protein] reductase (NADPH) (n-C4:0) | But-2-enoyl-[acyl-carrier protein] + H+ + NADPH -> Butyryl-ACP (n-C4:0ACP) + NADP+ | cytosol | 2.3.1.86 | WP_027878499.1 | -
D-alanine-D-alanine ligase (reversible) | 2 D-Alanine + ATP <-> ADP + D-Alanyl-D-alanine + H+ + Phosphate | cytosol | 6.3.2.4 | WP_027876316.1 | -
UDP-N-acetylmuramoyl-L-alanyl-D-glutamyl-meso-2,6-diaminopimeloyl-D-alanyl-D-alanine synthetase | D-Alanyl-D-alanine + ATP + UDP-N-acetylmuramoyl-L-alanyl-D-gamma-glutamyl-meso-2,6-diaminopimelate -> ADP + H+ + Phosphate + UDP-N-acetylmuramoyl-L-alanyl-D-glutamyl-meso-2,6-diaminopimeloyl-D-alanyl-D-alanine | cytosol | 6.3.2.10 | WP_027877660.1 | -
Phospho-N-acetylmuramoyl-pentapeptide-transferase (meso-2,6-diaminopimelate) | Undecaprenyl phosphate + UDP-N-acetylmuramoyl-L-alanyl-D-glutamyl-meso-2,6-diaminopimeloyl-D-alanyl-D-alanine -> Undecaprenyl-diphospho-N-acetylmuramoyl-L-alanyl-D-glutamyl-meso-2,6-diaminopimeloyl-D-alanyl-D-alanine + UMP | cytosol | 2.7.8.13 | WP_027877662.1 | -
UDP-N-acetylglucosamine-N-acetylmuramyl-(pentapeptide)pyrophosphoryl-undecaprenol N-acetylglucosamine transferase | UDP-N-acetyl-D-glucosamine + Undecaprenyl-diphospho-N-acetylmuramoyl-L-alanyl-D-glutamyl-meso-2,6-diaminopimeloyl-D-alanyl-D-alanine -> H+ + Undecaprenyl-diphospho-N-acetylmuramoyl-(N-acetylglucosamine)-L-ala-D-glu-meso-2,6-diaminopimeloyl-D-ala-D-ala + UDP | cytosol | 2.4.1.227 | WP_027877665.1 or WP_027878261.1 | -
PBP substrate translocator | Undecaprenyl-diphospho-N-acetylmuramoyl-(N-acetylglucosamine)-L-ala-D-glu-meso-2,6-diaminopimeloyl-D-ala-D-ala [cytosol] <-> Undecaprenyl-diphospho-N-acetylmuramoyl-(N-acetylglucosamine)-L-ala-D-glu-meso-2,6-diaminopimeloyl-D-ala-D-ala [extracellular space] | several | - | - | -
Ethanolamine ammonia-lyase | Ethanolamine -> Acetaldehyde + Ammonium | cytosol | 4.3.1.7 | - | -
Fatty-acid-CoA ligase (decanoate transport via vectoral Co-A coupling) | ATP [cytosol] + CoA [cytosol] + Decanoate (n-C10:0) [periplasm] + H+ [periplasm] -> AMP [cytosol] + Decanoyl-CoA (n-C10:0CoA) [cytosol] + H+ [cytosol] + Diphosphate [cytosol] | several | - | WP_027878552.1 | -
Fatty-acid-CoA thioesterase (decanoate) | Decanoyl-CoA (n-C10:0CoA) + H2O -> CoA + Decanoate (n-C10:0) + H+ | cytosol | 3.1.2.2 | - | -
Fatty-acid-CoA ligase (dodecanoate transport via vectoral Co-A coupling) | ATP [cytosol] + CoA [cytosol] + Dodecanoate (n-C12:0) [periplasm] + H+ [periplasm] -> AMP [cytosol] + Dodecanoyl-CoA (n-C12:0CoA) [cytosol] + H+ [cytosol] + Diphosphate [cytosol] | several | - | WP_027878552.1 | -
Fatty-acid-CoA ligase (tetradecanoate transport via vectoral Co-A coupling) | ATP [cytosol] + CoA [cytosol] + H+ [periplasm] + Tetradecanoate (n-C14:0) [periplasm] -> AMP [cytosol] + H+ [cytosol] + Diphosphate [cytosol] + Tetradecanoyl-CoA (n-C14:0CoA) [cytosol] | several | - | WP_027878552.1 | -
Fatty-acid-CoA thioesterase (tetradecanoate) | H2O + Tetradecanoyl-CoA (n-C14:0CoA) -> CoA + H+ + Tetradecanoate (n-C14:0) | cytosol | 3.1.2.2 | WP_027876273.1 | -
Fatty-acid-CoA ligase (tetradecenoate transport via vectoral Co-A coupling) | ATP [cytosol] + CoA [cytosol] + H+ [periplasm] + Tetradecenoate (n-C14:1) [periplasm] -> AMP [cytosol] + H+ [cytosol] + Diphosphate [cytosol] + Tetradecenoyl-CoA (n-C14:1CoA) [cytosol] | several | - | WP_027878552.1 | -
Fatty-acid-CoA ligase (hexadecanoate transport via vectoral Co-A coupling) | ATP [cytosol] + CoA [cytosol] + H+ [periplasm] + Hexadecanoate (n-C16:0) [periplasm] -> AMP [cytosol] + H+ [cytosol] + Palmitoyl-CoA (n-C16:0CoA) [cytosol] + Diphosphate [cytosol] | several | - | WP_027878552.1 | -
Fatty-acid-CoA thioesterase (hexadecanoate) | H2O + Palmitoyl-CoA (n-C16:0CoA) -> CoA + H+ + Hexadecanoate (n-C16:0) | cytosol | 3.1.2.22 | WP_027876273.1 | -
Fatty-acid-CoA ligase (hexadecenoate transport via vectoral Co-A coupling) | ATP [cytosol] + CoA [cytosol] + H+ [periplasm] + Hexadecenoate (n-C16:1) [periplasm] -> AMP [cytosol] + H+ [cytosol] + Hexadecenoyl-CoA (n-C16:1CoA) [cytosol] + Diphosphate [cytosol] | several | - | WP_027878552.1 | -
Fatty-acid-CoA thioesterase (hexadecenoate) | H2O + Hexadecenoyl-CoA (n-C16:1CoA) -> CoA + H+ + Hexadecenoate (n-C16:1) | cytosol | - | WP_027876273.1 | -
Fatty-acid-CoA ligase (octadecanoate transport via vectoral Co-A coupling) | ATP [cytosol] + CoA [cytosol] + H+ [periplasm] + Octadecanoate (n-C18:0) [periplasm] -> AMP [cytosol] + H+ [cytosol] + Diphosphate [cytosol] + Stearoyl-CoA (n-C18:0CoA) [cytosol] | several | - | WP_027878552.1 | -
Fatty-acid-CoA ligase (octadecenoate transport via vectoral Co-A coupling) | ATP [cytosol] + CoA [cytosol] + H+ [periplasm] + Octadecenoate (n-C18:1) [periplasm] -> AMP [cytosol] + H+ [cytosol] + Octadecenoyl-CoA (n-C18:1CoA) [cytosol] + Diphosphate [cytosol] | several | - | WP_027878552.1 | -
Fatty-acid-CoA ligase (hexanoate transport via vectoral Co-A coupling) | ATP [cytosol] + CoA [cytosol] + H+ [periplasm] + Hexanoate (n-C6:0) [periplasm] -> AMP [cytosol] + H+ [cytosol] + Hexanoyl-CoA (n-C6:0CoA) [cytosol] + Diphosphate [cytosol] | several | - | WP_027878552.1 | -
Fatty-acid-CoA thioesterase (hexanoate) | H2O + Hexanoyl-CoA (n-C6:0CoA) -> CoA + H+ + Hexanoate (n-C6:0) | cytosol | - | - | -
Fatty-acid-CoA ligase (octanoate transport via vectoral Co-A coupling) | ATP [cytosol] + CoA [cytosol] + H+ [periplasm] + Octanoate (n-C8:0) [periplasm] -> AMP [cytosol] + H+ [cytosol] + Octanoyl-CoA (n-C8:0CoA) [cytosol] + Diphosphate [cytosol] | several | - | WP_027878552.1 | -
Fatty-acid-CoA thioesterase (octanoate) | H2O + Octanoyl-CoA (n-C8:0CoA) -> CoA + H+ + Octanoate (n-C8:0) | cytosol | - | - | -
Glucosamine-1-phosphate N-acetyltransferase | Acetyl-CoA + D-Glucosamine 1-phosphate -> N-Acetyl-D-glucosamine 1-phosphate + CoA + H+ | cytosol | 2.3.1.157 | WP_027877501.1 | -
UDP-N-acetylglucosamine diphosphorylase | N-Acetyl-D-glucosamine 1-phosphate + H+ + UTP -> Diphosphate + UDP-N-acetyl-D-glucosamine | cytosol | 2.7.7.23 | WP_027877501.1 | -
UDP-N-acetylglucosamine 1-carboxyvinyltransferase | Phosphoenolpyruvate + UDP-N-acetyl-D-glucosamine -> Phosphate + UDP-N-acetyl-3-O-(1-carboxyvinyl)-D-glucosamine | cytosol | 2.5.1.7 | WP_036259276.1 | -
UDP-N-acetylenolpyruvoylglucosamine reductase | H+ + NADPH + UDP-N-acetyl-3-O-(1-carboxyvinyl)-D-glucosamine -> NADP+ + UDP-N-acetylmuramate | cytosol | 1.3.1.98 | WP_027877667.1 | -
UDP-N-acetylmuramoyl-L-alanine synthetase | L-Alanine + ATP + UDP-N-acetylmuramate -> ADP + H+ + Phosphate + UDP-N-acetylmuramoyl-L-alanine | cytosol | 6.3.2.8 | WP_027877666.1 | -
UDP-N-acetylmuramoyl-L-alanyl-D-glutamate synthetase | ATP + D-Glutamate + UDP-N-acetylmuramoyl-L-alanine -> ADP + H+ + Phosphate + UDP-N-acetylmuramoyl-L-alanyl-D-glutamate | cytosol | 6.3.2.9 | WP_027877663.1 | -
UDP-N-acetylmuramoyl-L-alanyl-D-glutamyl-meso-2,6-diaminopimelate synthetase | Meso-2,6-Diaminoheptanedioate + ATP + UDP-N-acetylmuramoyl-L-alanyl-D-glutamate -> ADP + H+ + Phosphate + UDP-N-acetylmuramoyl-L-alanyl-D-gamma-glutamyl-meso-2,6-diaminopimelate | cytosol | 6.3.2.13 | WP_027877009.1 | -
Alpha-D-glucose cytidylyltransferase | CTP + D-Glucose 1-phosphate + H+ <-> Diphosphate + CDP-glucose | cytosol | 2.7.7.33 | - | -
CDP glucose 4 6 dehydratase | CDP-glucose -> H2O + CDP-4-dehydro-6-deoxy-D-glucose | cytosol | 4.2.1.45 | - | -
CDP 4 dehydro 6 deoxyglucose reductase | H+ + NADH + CDP-4-dehydro-6-deoxy-D-glucose -> H2O + NAD+ + CDP-4-dehydro-3-6-dideoxy-D-glucose | cytosol | - | - | -
CDP abequose synthase | H+ + NADH + CDP-4-dehydro-3-6-dideoxy-D-glucose -> NAD+ + CDP-abequose | cytosol | - | - | -
Glucose-1-phosphate thymidylyltransferase | DTTP + D-Glucose 1-phosphate + H+ -> DTDPglucose + Diphosphate | cytosol | 2.7.7.24 | - | -
DTDPglucose 4,6-dehydratase | DTDPglucose -> DTDP-4-dehydro-6-deoxy-D-glucose + H2O | cytosol | 4.2.1.46 | WP_027876288.1 or WP_036258538.1 | -
DTDP-4-dehydrorhamnose 3,5-epimerase | DTDP-4-dehydro-6-deoxy-D-glucose -> DTDP-4-dehydro-6-deoxy-L-mannose | cytosol | 5.1.3.13 | WP_027877894.1 | -
UTP-glucose-1-phosphate uridylyltransferase (irreversible) | D-Glucose 1-phosphate + H+ + UTP -> Diphosphate + UDPglucose | cytosol | 2.7.7.9 | WP_027877899.1 | -
UDPglucose 6-dehydrogenase | H2O + 2 NAD+ + UDPglucose -> 3 H+ + 2 NADH + UDP-D-glucuronate | cytosol | 1.1.1.22 | WP_027876302.1 | -
Glutamine-fructose-6-phosphate transaminase | D-Fructose 6-phosphate + L-Glutamine -> D-Glucosamine 6-phosphate + L-Glutamate | cytosol | 2.6.1.16 | WP_027876723.1 or WP_027878075.1 | -
Phosphoglucosamine mutase | D-Glucosamine 1-phosphate <-> D-Glucosamine 6-phosphate | cytosol | 5.4.2.10 | WP_027876574.1 or WP_027877908.1 | -
Glutamate racemase | D-Glutamate <-> L-Glutamate | cytosol | 5.1.1.3 | - | -
Mannose-1-phosphate guanylyltransferase (GDP) | GDP + H+ + D-Mannose 1-phosphate -> GDP-D-mannose + Phosphate | cytosol | 2.7.7.22 | WP_027877493.1 or WP_036259336.1 | -
O-antigen Acetyl-Transferase | Acetyl-CoA + Undecaprenyl diphosphate galactose-rhamnose-mannose-abequose -> CoA + Undecaprenyl diphosphate galactose-rhamnose-mannose-abequose-acetyl | cytosol | - | - | -
Undecaprenyl-diphosphatase | H2O + Undecaprenyl diphosphate -> H+ + Phosphate + Undecaprenyl phosphate | cytosol | - | WP_027876752.1 | -
Undecaprenyl-diphosphatase (periplasm) | H2O + Undecaprenyl diphosphate -> H+ + Phosphate + Undecaprenyl phosphate | extracellular space | - | WP_027876752.1 | -

Genes: WP_027877252.1, WP_027876191.1, WP_027877132.1, WP_027877377.1, WP_027877613.1, WP_027876437.1, WP_027877168.1, WP_027876316.1, WP_027878499.1, WP_027876273.1, WP_027878552.1, WP_027877501.1, WP_027877899.1, WP_027876723.1, WP_027878075.1, WP_027877493.1, WP_036259336.1, WP_027877662.1, WP_027876574.1, WP_027877908.1, WP_027877894.1, WP_027876288.1, WP_036258538.1, WP_027877009.1, WP_036259276.1, WP_027877665.1, WP_027878261.1, WP_027877663.1, WP_027877666.1, WP_027877667.1, WP_027876752.1, WP_027876302.1, WP_027877660.1